Organism: Petunia axillaris
Source: MapMan bin assignment (PLAZA 5.0)

2-keto acid transporter (9):
Peaxi162Scf00000g76016, Peaxi162Scf00011g01123, Peaxi162Scf00044g01826, Peaxi162Scf00047g02459, Peaxi162Scf00047g02462, Peaxi162Scf00102g01356, Peaxi162Scf00225g00623, Peaxi162Scf00335g00069, Peaxi162Scf02228g00005

Small transporter (1):
Peaxi162Scf00235g10011

MapMan bin: Solute transport > carrier-mediated transport > BART superfamily > BASS family
Identifier: 24.2.5.1
Parent bin: Solute transport > carrier-mediated transport > BART superfamily
Child terms with annotated genes: Solute transport > carrier-mediated transport > BART superfamily > BASS family > 2-keto acid transporter (BAT) (9); Solute transport > carrier-mediated transport > BART superfamily > BASS family > small solute transporter (BASS) (1)
